# Vesicle trafficking > post-Golgi trafficking > clathrin coated vesicle (CCV) machinery > CCV plasma membrane detachment > dynamin (DRP2)

Organism: Vanilla planifolia
Source: MapMan bin assignment (PLAZA 5.0)

Genes assigned to this bin (1):
- HPP92_027270

Identifier: 22.3.1.9.1
Parent bin: Vesicle trafficking > post-Golgi trafficking > clathrin coated vesicle (CCV) machinery > CCV plasma membrane detachment
